One subsystem of AGORA2 Eubacterium limosum ERR2221373, a genome-scale metabolic model of Eubacterium limosum ERR2221373, version 2.01: 36 reactions and 24 genes.

1. Adenylate Kinase, EC 2.7.4.3
   AMP + ATP <=> 2 ADP  (cytosol)
   Genes: ERR2221373.contigs.RAST.CDS.183
   Rhea 12976; KEGG R00127; MetaNetX MNXR95450

2. ADPribose Diphosphatase, EC 3.6.1.13
   ADPribose + H2O => AMP + 2 H+ + alpha-D-Ribose 5-phosphate  (cytosol)
   Genes: ERR2221373.contigs.RAST.CDS.955
   MetaNetX MNXR95480

3. Adenylosuccinate Synthase, EC 6.3.4.4
   L-aspartate + GTP + IMP => N6-(1,2-Dicarboxyethyl)-AMP + GDP + 2 H+ + phosphate  (cytosol)
   Genes: ERR2221373.contigs.RAST.CDS.583
   Rhea 15756; KEGG R01135; MetaNetX MNXR95495

4. 3, 5-Bisphosphate Nucleotidase, EC 3.1.3.7, 3.1.3.97
   H2O + adenosine 3,5-bismonophosphate(4-) => AMP + phosphate  (cytosol)
   Rhea 10043; KEGG R00188; MetaNetX MNXR96321

5. ITPcytidine 5-phosphotransferase, EC 2.7.4.14
   Cytidine + ITP(3-) => CMP + H+ + IDP(3-)  (cytosol)
   Genes: ERR2221373.contigs.RAST.CDS.883 or ERR2221373.contigs.RAST.CDS.1288 or ERR2221373.contigs.RAST.CDS.965
   MetaNetX MNXR73711

6. Cytidylate Kinase (CMP), EC 2.7.4.14, 2.7.4.25
   ATP + CMP <=> ADP + CDP  (cytosol)
   Genes: ERR2221373.contigs.RAST.CDS.883 or ERR2221373.contigs.RAST.CDS.1288 or ERR2221373.contigs.RAST.CDS.965
   Rhea 11603; KEGG R00512; MetaNetX MNXR97047

7. Nucleoside-Diphosphate Kinase (ATP:CDP), EC 2.7.4.6
   ATP + CDP <=> ADP + CTP  (cytosol)
   Rhea 25240; KEGG R00570; MetaNetX MNXR101936

8. dCTP deaminase, EC 3.5.4.13
   CTP + H2O + H+ => Ammonium + UTP  (cytosol)
   Genes: ERR2221373.contigs.RAST.CDS.802
   MetaNetX MNXR82167

9. CTP Synthase (NH3), EC 6.3.4.2
   ATP + Ammonium + UTP => ADP + CTP + 2 H+ + phosphate  (cytosol)
   Genes: ERR2221373.contigs.RAST.CDS.1371
   Rhea 16600; KEGG R00571; MetaNetX MNXR96944

10. ribonucleoside-triphosphate reductase (CTP), EC 1.17.4.2
   CTP + Reduced thioredoxin => dCTP + H2O + Oxidized thioredoxin  (cytosol)
   Genes: ERR2221373.contigs.RAST.CDS.3913
   KEGG R02022; MetaNetX MNXR104076

11. dCTP deaminase, EC 3.5.4.13
   dCTP + H2O + H+ => dUTP + Ammonium  (cytosol)
   Genes: ERR2221373.contigs.RAST.CDS.802
   Rhea 22683; KEGG R02325; MetaNetX MNXR97201

12. Nucleoside-Diphosphate Kinase (ATP:UDP), EC 2.7.4.6
   ATP + UDP <=> ADP + UTP  (cytosol)
   Rhea 25101; KEGG R00156; MetaNetX MNXR101935

13. ribonucleoside-triphosphate reductase (UTP), EC 1.17.4.2
   Reduced thioredoxin + UTP => dUTP + H2O + Oxidized thioredoxin  (cytosol)
   Genes: ERR2221373.contigs.RAST.CDS.3913
   KEGG R02023; MetaNetX MNXR104079

14. Cytidylate Kinase (dCMP), EC 2.7.4.13, 2.7.4.14, 2.7.4.25
   ATP + dCMP <=> ADP + dCDP  (cytosol)
   Genes: ERR2221373.contigs.RAST.CDS.883 or ERR2221373.contigs.RAST.CDS.1288 or ERR2221373.contigs.RAST.CDS.965
   Rhea 25097; KEGG R01665; MetaNetX MNXR97053

15. Deoxyguanylate Kinase (dGMP:ATP), EC 2.7.4.12, 2.7.4.13, 2.7.4.8
   ATP + dGMP <=> ADP + dGDP  (cytosol)
   Genes: ERR2221373.contigs.RAST.CDS.2220
   Rhea 12700; KEGG R02090; MetaNetX MNXR97320

16. Deoxyuridine Phosphorylase, EC 2.4.2.1, 2.4.2.2, 2.4.2.3, 2.4.2.4
   Deoxyuridine + phosphate <=> 2-Deoxy-D-ribose 1-phosphate + uracil  (cytosol)
   Genes: ERR2221373.contigs.RAST.CDS.1496
   Rhea 22827; KEGG R02484; MetaNetX MNXR97818

17. hypoxanthine dehydrogenase, EC 1.17.1.4
   H2O + Hypoxanthine + NAD+ => H+ + NADH + Xanthine  (cytosol)
   Genes: ERR2221373.contigs.RAST.CDS.1018
   Rhea 24673; KEGG R01768; MetaNetX MNXR100747

18. IMP Dehydrogenase, EC 1.1.1.205
   H2O + IMP + NAD+ => H+ + NADH + Xanthosine 5-phosphate  (cytosol)
   Genes: ERR2221373.contigs.RAST.CDS.1728 or ERR2221373.contigs.RAST.CDS.3025
   Rhea 11711; KEGG R01130; MetaNetX MNXR100830

19. GMP Synthase, EC 6.3.5.2
   ATP + L-glutamine + H2O + Xanthosine 5-phosphate => AMP + L-glutamate + GMP + 2 H+ + Diphosphate  (cytosol)
   Genes: ERR2221373.contigs.RAST.CDS.3794 or ERR2221373.contigs.RAST.CDS.1716 or ERR2221373.contigs.RAST.CDS.2812
   Rhea 11683; KEGG R01231; MetaNetX MNXR100384

20. Guanylate Kinase (GMP:ATP), EC 2.7.4.8
   ATP + GMP <=> ADP + GDP  (cytosol)
   Genes: ERR2221373.contigs.RAST.CDS.2220
   Rhea 20783; KEGG R00332; MetaNetX MNXR100144

21. guanylate kinase (GMPdATP), EC 2.7.4.8
   dATP + GMP <=> dADP + GDP  (cytosol)
   Genes: ERR2221373.contigs.RAST.CDS.2220
   MetaNetX MNXR69139

22. ATP:AMP Phosphotransferase Ec:2.7.4.11
   ATP + dAMP(2-) <=> ADP + dADP  (cytosol)
   Genes: ERR2221373.contigs.RAST.CDS.183
   MetaNetX MNXR68634

23. 5-Nucleotidase (GMP), EC 3.1.3.5
   GMP + H2O => Guanosine + phosphate  (cytosol)
   Genes: ERR2221373.contigs.RAST.CDS.1279 or ERR2221373.contigs.RAST.CDS.3050 or ERR2221373.contigs.RAST.CDS.3672 or ERR2221373.contigs.RAST.CDS.2486 or ERR2221373.contigs.RAST.CDS.1737
   Rhea 27717; KEGG R01227; MetaNetX MNXR100381

24. 5-Nucleotidase (XMP), EC 3.1.3.5
   H2O + Xanthosine 5-phosphate => phosphate + xanthosine  (cytosol)
   Genes: ERR2221373.contigs.RAST.CDS.3050 or ERR2221373.contigs.RAST.CDS.3672 or ERR2221373.contigs.RAST.CDS.1737 or ERR2221373.contigs.RAST.CDS.2486 or ERR2221373.contigs.RAST.CDS.1279
   Rhea 28533; KEGG R02719; MetaNetX MNXR102029

25. Nucleoside-Diphosphate Kinase (ATP:GDP), EC 2.7.4.6
   ATP + GDP <=> ADP + GTP  (cytosol)
   Rhea 27689; KEGG R00330; MetaNetX MNXR96119

26. 5-Nucleotidase (dAMP), EC 3.1.3.5, 3.1.3.89
   dAMP(2-) + H2O => 2-deoxyadenosine + phosphate  (cytosol)
   Genes: ERR2221373.contigs.RAST.CDS.1279 or ERR2221373.contigs.RAST.CDS.2486 or ERR2221373.contigs.RAST.CDS.3672 or ERR2221373.contigs.RAST.CDS.1737 or ERR2221373.contigs.RAST.CDS.3050
   Rhea 29374; KEGG R02088; MetaNetX MNXR102036

27. 5-Nucleotidase (AMP), EC 3.1.3.5
   AMP + H2O => Adenosine + phosphate  (cytosol)
   Genes: ERR2221373.contigs.RAST.CDS.3050 or ERR2221373.contigs.RAST.CDS.1737 or ERR2221373.contigs.RAST.CDS.3672 or ERR2221373.contigs.RAST.CDS.2486 or ERR2221373.contigs.RAST.CDS.1279
   Rhea 29378; KEGG R00183; MetaNetX MNXR102037

28. 5-Nucleotidase (dGMP), EC 3.1.3.5, 3.1.3.89
   dGMP + H2O => Deoxyguanosine + phosphate  (cytosol)
   Genes: ERR2221373.contigs.RAST.CDS.1279 or ERR2221373.contigs.RAST.CDS.3672 or ERR2221373.contigs.RAST.CDS.2486 or ERR2221373.contigs.RAST.CDS.1737 or ERR2221373.contigs.RAST.CDS.3050
   Rhea 29382; KEGG R01968; MetaNetX MNXR102038

29. ribonucleoside-triphosphate reductase (ATP), EC 1.17.4.2
   ATP + Reduced thioredoxin => dATP + H2O + Oxidized thioredoxin  (cytosol)
   Genes: ERR2221373.contigs.RAST.CDS.3913
   KEGG R02014; MetaNetX MNXR104070

30. ribonucleoside-triphosphate reductase (GTP), EC 1.17.4.2
   GTP + Reduced thioredoxin => dGTP + H2O + Oxidized thioredoxin  (cytosol)
   Genes: ERR2221373.contigs.RAST.CDS.3913
   KEGG R02020; MetaNetX MNXR104073

31. Nucleoside triphosphate tripolyhydrolase, EC 3.1.5.1
   dGTP + H2O => Deoxyguanosine + triphosphate(5-)  (cytosol)
   Genes: ERR2221373.contigs.RAST.CDS.4041
   MetaNetX MNXR69563

32. adenylate kinase (Inorganic triphosphate), EC 2.7.4.3
   AMP + triphosphate(5-) <=> ADP + Diphosphate  (cytosol)
   Genes: ERR2221373.contigs.RAST.CDS.183
   MetaNetX MNXR480

33. thymidylate synthase  (Flavin-dependent, NAD), EC 2.1.1.148
   dUMP + FADH2 + 5,10-Methylenetetrahydrofolate => dTMP + FAD + 5,6,7,8-Tetrahydrofolate  (cytosol)
   MetaNetX MNXR91762

34. DTMP Kinase, EC 2.7.4.12, 2.7.4.13, 2.7.4.9
   ATP + dTMP => ADP + dTDP  (cytosol)
   Genes: ERR2221373.contigs.RAST.CDS.4199
   Rhea 13520; KEGG R02094; MetaNetX MNXR97804

35. Nucleoside-Diphosphate Kinase (ATP:dTDP), EC 2.7.4.6
   ATP + dTDP <=> ADP + dTTP  (cytosol)
   Rhea 27685; KEGG R02093; MetaNetX MNXR101937

36. uridylate kinase (UMP), EC 2.7.4.22
   ATP + UMP => ADP + UDP  (cytosol)

Subsystem: Nucleotide interconversion